Pathway: Vitamin B6 metabolism - Shewanella livingstonensis
KEGG pathway slj00750
Organism: Shewanella livingstonensis (Prokaryotes > Bacteria > other Gammaproteobacteria > Shewanella)
Projected from a reference pathway through KEGG orthologs, so not all of it need apply to this organism.
Class: Metabolism > Metabolism of cofactors and vitamins

Pyridoxal phosphate biosynthesis, erythrose-4P => pyridoxal-P (module M00124, complete in this genome)
1. D-Erythrose 4-phosphate <=> 4-Phospho-D-erythronate. D-Erythrose 4-phosphate + NAD+ + H2O <=> 4-Phospho-D-erythronate + NADH + H+ (R01825, EC 1.2.1.72). Catalysed by D-erythrose 4-phosphate dehydrogenase: EGC82_18355.
2. 4-Phospho-D-erythronate <=> 2-Oxo-3-hydroxy-4-phosphobutanoate. 4-Phospho-D-erythronate + NAD+ <=> 2-Oxo-3-hydroxy-4-phosphobutanoate + NADH + H+ (R04210, EC 1.1.1.290). Catalysed by erythronate-4-phosphate dehydrogenase: EGC82_14350.
3. 2-Oxo-3-hydroxy-4-phosphobutanoate <=> O-Phospho-4-hydroxy-L-threonine. O-Phospho-4-hydroxy-L-threonine + 2-Oxoglutarate <=> 2-Oxo-3-hydroxy-4-phosphobutanoate + L-Glutamate (R05085, EC 2.6.1.52). Catalysed by phosphoserine aminotransferase: serC (EGC82_10535).
4. O-Phospho-4-hydroxy-L-threonine => 2-Amino-3-oxo-4-phosphonooxybutyrate. O-Phospho-4-hydroxy-L-threonine + NAD+ <=> 2-Amino-3-oxo-4-phosphonooxybutyrate + NADH + H+ (R05681, EC 1.1.1.262). Catalysed by 4-hydroxythreonine-4-phosphate dehydrogenase: pdxA (EGC82_17470).
5. 2-Amino-3-oxo-4-phosphonooxybutyrate => 3-Amino-2-oxopropyl phosphate. 2-Amino-3-oxo-4-phosphonooxybutyrate <=> 3-Amino-2-oxopropyl phosphate + CO2 (R07406, EC 1.1.1.262). Catalysed by 4-hydroxythreonine-4-phosphate dehydrogenase: pdxA.
6. 3-Amino-2-oxopropyl phosphate => Pyridoxine phosphate. 3-Amino-2-oxopropyl phosphate + 1-Deoxy-D-xylulose 5-phosphate <=> Pyridoxine phosphate + Orthophosphate + 2 H2O (R05838, EC 2.6.99.2). Catalysed by pyridoxine 5-phosphate synthase: EGC82_16810.
7. Pyridoxine phosphate => Pyridoxal phosphate. Pyridoxine phosphate + Oxygen <=> Hydrogen peroxide + Pyridoxal phosphate (R00278, EC 1.4.3.5). Catalysed by pyridoxamine 5'-phosphate oxidase: pdxH (EGC82_13240).

Further reactions
* O-Phospho-4-hydroxy-L-threonine => 4-Hydroxy-L-threonine. O-Phospho-4-hydroxy-L-threonine + H2O <=> 4-Hydroxy-L-threonine + Orthophosphate (R05086, EC 4.2.3.1). Catalysed by threonine synthase: EGC82_16695.
* Pyridoxine <=> Pyridoxal. Pyridoxine + Oxygen <=> Pyridoxal + Hydrogen peroxide (R01711, EC 1.4.3.5). Catalysed by pyridoxamine 5'-phosphate oxidase: pdxH.
* Pyridoxamine phosphate => Pyridoxal phosphate. Pyridoxamine phosphate + H2O + Oxygen <=> Pyridoxal phosphate + Ammonia + Hydrogen peroxide (R00277, EC 1.4.3.5). Catalysed by pyridoxamine 5'-phosphate oxidase: pdxH.
* Pyridoxamine <=> Pyridoxal. Pyridoxamine + H2O + Oxygen <=> Pyridoxal + Ammonia + Hydrogen peroxide (R01710, EC 1.4.3.5). Catalysed by pyridoxamine 5'-phosphate oxidase: pdxH.

Modules complete in this genome
* Pyridoxal phosphate biosynthesis, erythrose-4P => pyridoxal-P (M00124)
